Filip1l
Organism: Mus musculus (translated from human by orthology)
Identifier: E0CYH7

Regulation collected from pathway and interaction resources:
1. Ar (Androgen receptor) regulates transcription of Filip1l [HTRIdb; PMID 20610535]
2. Creb1 (Cyclic AMP-responsive element-binding protein 1) induces transcription of Filip1l [ExTRI, NTNU.Curated; PMID 21693594]
3. Foxp3 (Forkhead box protein P3) regulates transcription of Filip1l [HTRIdb; PMID 20554955]
4. Tp73 (Tumor protein p73) regulates transcription of Filip1l [HTRIdb; PMID 21245298]